Acetyl-CoA biosynthesis in Caballeronia mineralivorans PML1(12)

Class: Metabolic intermediate biosynthesis. Proteins placed by automatic annotation (unreviewed entries).

Sub-pathway: acetyl-CoA from acetate
Step 1 of 2: acetate kinase (EC 2.7.2.1). Genes: ackA (EOS_07755, A0A0J1D2B5)
  acetate + ATP = acetyl phosphate + ADP [RHEA:11352]
